Clusters of the STRING functional association network
Organism: Sulfolobus acidocaldarius DSM 639

Mixed, incl. Taurine and hypotaurine metabolism, and Helicase: SACI_RS02070, SACI_RS02075, SACI_RS02080, tmcA-2, amaB, SACI_RS10330, SACI_RS10335
Mixed, incl. Dipeptidase, and Nitroreductase: SACI_RS01210, SACI_RS01215, bluB, SACI_RS12075, pepQ, SACI_RS07070, SACI_RS10570
Mixed, incl. Aminotransferase class-III, and Methyltransferase small domain: SACI_RS04900, SACI_RS04910, SACI_RS04915, SACI_RS04920, SACI_RS04925
Glycine catabolic process: glyA, gcvP, gcvPA, gcsT, gcvH
Mostly uncharacterized, incl. Deoxyribonuclease activity, and Glycosyl transferase family 2: nudT, SACI_RS00585, SACI_RS00590, SACI_RS00595, SACI_RS00605, SACI_RS00670, SACI_RS00915, SACI_RS00920, SACI_RS00930, SACI_RS00935, Saci_0197, SACI_RS00955, SACI_RS00960, nucS, SACI_RS00970, SACI_RS00975, nfi, SACI_RS04420, SACI_RS04425, SACI_RS12040, SACI_RS04695, SACI_RS04700, pte
Mostly uncharacterized, incl. GMP salvage, and NUDIX hydrolase, conserved site: nudT, SACI_RS00585, SACI_RS00590, SACI_RS00595, SACI_RS00605, SACI_RS00670, SACI_RS04420, SACI_RS04425, SACI_RS12040, SACI_RS04695, SACI_RS04700, pte
Mixed, incl. NUDIX hydrolase, conserved site, and MMPL family: nudT, SACI_RS00585, SACI_RS00590, SACI_RS00595, SACI_RS00605
Mixed, incl. GMP salvage, and Type I phosphodiesterase/nucleotide pyrophosphatase/phosphate transferase: SACI_RS04420, SACI_RS04425, SACI_RS12040, SACI_RS04695, SACI_RS04700
Mixed, incl. Deoxyribonuclease activity, and Thioredoxin-like superfamily: SACI_RS00915, SACI_RS00920, SACI_RS00930, SACI_RS00935, Saci_0197, SACI_RS00955, SACI_RS00960, nucS, SACI_RS00970, SACI_RS00975, nfi
Mixed, incl. Enoyl-(Acyl carrier protein) reductase, and Six-hairpin glycosidase superfamily: Saci_0197, SACI_RS00955, SACI_RS00960, SACI_RS00970, SACI_RS00975
Mixed, incl. Pentose and glucuronate interconversions, and Isochorismatase-like: SACI_RS00130, SACI_RS04965, SACI_RS04970, SACI_RS05010, SACI_RS05015, SACI_RS05020, SACI_RS05025, SACI_RS05030, SACI_RS05035, SACI_RS05040, SACI_RS07985, SACI_RS07990, SACI_RS08120, SACI_RS09350, SACI_RS09355, SACI_RS09490, SACI_RS10070, xylH, xylF, SACI_RS10475, SACI_RS10480
Mixed, incl. Pentose and glucuronate interconversions, and Isochorismatase-like: SACI_RS00130, SACI_RS04965, SACI_RS04970, SACI_RS07985, SACI_RS07990, SACI_RS08120, SACI_RS09350, SACI_RS09355, SACI_RS09490, SACI_RS10070, xylH, xylF, SACI_RS10475, SACI_RS10480
Mixed, incl. Isochorismatase-like, and Protein of unknown function DUF488: SACI_RS00130, SACI_RS07985, SACI_RS07990, SACI_RS09490, SACI_RS10070, SACI_RS10475, SACI_RS10480
Pentose and glucuronate interconversions, and Envelope: SACI_RS08120, SACI_RS09350, SACI_RS09355, xylH, xylF
Mixed, incl. Anion-transporting ATPase, and Thermopsin: SACI_RS05010, SACI_RS05015, SACI_RS05020, SACI_RS05025, SACI_RS05030
Mixed, incl. Cysteine and methionine metabolism, and Ureohydrolase: SACI_RS02570, SACI_RS02575, speE, SACI_RS03100, SACI_RS03165, matT, SACI_RS04100, endA, SACI_RS04110, SACI_RS04115, SACI_RS04120, glyRS, speB, SACI_RS04240, SACI_RS04745, SACI_RS04755, mtnP, SACI_RS04765, SACI_RS05945, mtaP, SACI_RS05955, sph1, SACI_RS07470, speH, SACI_RS07480, SACI_RS07485, SACI_RS08520
Mixed, incl. Arginine and proline metabolism, and tRNA-intron endonuclease activity: speE, SACI_RS03100, SACI_RS03165, matT, SACI_RS04100, endA, SACI_RS04110, SACI_RS04115, SACI_RS04120, glyRS, speB, sph1, SACI_RS07470, speH, SACI_RS07480, SACI_RS07485, SACI_RS08520
Mixed, incl. Polyamine biosynthesis, and Ureohydrolase: speE, SACI_RS03100, matT, speB, sph1, SACI_RS07470, speH, SACI_RS07480, SACI_RS07485, SACI_RS08520
Polyamine biosynthesis, and S-adenosylmethionine biosynthetic process: speE, SACI_RS03100, matT, sph1, speH
Mixed, incl. tRNA-intron endonuclease activity, and Putative phosphate transport regulator: endA, SACI_RS04110, SACI_RS04115, SACI_RS04120, glyRS
Mixed, incl. Phosphorylase superfamily, and GMP salvage: SACI_RS04240, SACI_RS04745, SACI_RS04755, mtnP, SACI_RS04765, mtaP
Nitrogen metabolism: gdhA, SACI_RS00790, glnA, glnA-2, glnA-3
Mostly uncharacterized, incl. NatA complex, and HIT-like domain: nudF, SACI_RS00065, SACI_RS01040, SACI_RS01045, rimI, SACI_RS03850, SACI_RS03855, SACI_RS04930, SACI_RS07215, SACI_RS07225, SACI_RS07230, SACI_RS07240, SACI_RS07245, SACI_RS11370, SACI_RS11375
Mixed, incl. HAD-superfamily hydrolase, subfamily IIB, and HD-associated domain: SACI_RS07215, SACI_RS07225, SACI_RS07230, SACI_RS07240, SACI_RS07245
Mixed, incl. HIT-like domain, and Methylation: SACI_RS01040, SACI_RS01045, SACI_RS03850, SACI_RS03855, SACI_RS04930
Mixed, incl. Amino acid permease/ SLC12A domain, and Major facilitator superfamily: SACI_RS00055, SACI_RS01165, SACI_RS01255, SACI_RS01260, SACI_RS01360, SACI_RS01440, SACI_RS01445, SACI_RS01810, SACI_RS01815, SACI_RS02100, SACI_RS03455, SACI_RS05375, SACI_RS05395, SACI_RS05465, SACI_RS05470, SACI_RS05535, SACI_RS08460, SACI_RS08610, SACI_RS08615, SACI_RS08620, SACI_RS08630, SACI_RS08765, SACI_RS09225, SACI_RS09230, SACI_RS09235, SACI_RS09240, SACI_RS09245, SACI_RS09250, SACI_RS09365, SACI_RS09525, SACI_RS09530, SACI_RS09775, SACI_RS09780, SACI_RS09805, SACI_RS10115, SACI_RS10135, SACI_RS10140, SACI_RS10200, SACI_RS10240, SACI_RS10540, SACI_RS11015, SACI_RS11480
Mixed, incl. Sedolisin domain, and Phosphoesterase: SACI_RS01440, SACI_RS05375, SACI_RS05395, SACI_RS05465, SACI_RS05470, SACI_RS05535, SACI_RS08460, SACI_RS08610, SACI_RS08615, SACI_RS08620, SACI_RS08765, SACI_RS09365, SACI_RS09775, SACI_RS09780, SACI_RS09805, SACI_RS10115, SACI_RS10135, SACI_RS10200, SACI_RS10240, SACI_RS10540, SACI_RS11015, SACI_RS11480
Mixed, incl. Peptidase S53, physarolisin II, archaeal-type, and Transposase IS605, OrfB, C-terminal: SACI_RS01440, SACI_RS05465, SACI_RS05470, SACI_RS05535, SACI_RS08610, SACI_RS08765, SACI_RS09365, SACI_RS09775, SACI_RS09780, SACI_RS10200, SACI_RS10240, SACI_RS11015
Mixed, incl. Amylase activity, and Peptidase S53, physarolisin II, archaeal-type: SACI_RS01440, SACI_RS05535, SACI_RS08765, SACI_RS10200, SACI_RS10240, SACI_RS11015
Mixed, incl. Phosphoesterase, and Metal ion transmembrane transporter activity: SACI_RS05375, SACI_RS05395, SACI_RS08460, SACI_RS09805, SACI_RS10115, SACI_RS10540, SACI_RS11480
Mixed, incl. 4Fe-4S dicluster domain, and Sulfolobus virus STSV1, Orf64: SACI_RS00055, SACI_RS01165, SACI_RS01255, SACI_RS01260, SACI_RS01360, SACI_RS01445, SACI_RS01810, SACI_RS01815, SACI_RS02100, SACI_RS03455, SACI_RS08630, SACI_RS09225, SACI_RS09230, SACI_RS09235, SACI_RS09240, SACI_RS09245, SACI_RS09250, SACI_RS09525, SACI_RS09530, SACI_RS10140
Mixed, incl. 4Fe-4S dicluster domain, and Amino acid permease/ SLC12A domain: SACI_RS00055, SACI_RS01165, SACI_RS01255, SACI_RS01260, SACI_RS01360, SACI_RS01445, SACI_RS02100, SACI_RS03455, SACI_RS08630, SACI_RS09245, SACI_RS09525, SACI_RS09530, SACI_RS10140
Mixed, incl. 4Fe-4S dicluster domain, and Amino acid permease: SACI_RS01165, SACI_RS01445, SACI_RS02100, SACI_RS03455, SACI_RS08630, SACI_RS09245, SACI_RS10140
Mostly uncharacterized, incl. Major facilitator superfamily, and RAD50, zinc hook: SACI_RS00205, SACI_RS01145, SACI_RS01150, SACI_RS02425, SACI_RS02560, adh, taw21, SACI_RS02670, SACI_RS03750, SACI_RS03900, SACI_RS04705, SACI_RS05495, SACI_RS05500, SACI_RS05640, SACI_RS05995, SACI_RS06000, SACI_RS07765, SACI_RS08415, SACI_RS08715, SACI_RS08720, SACI_RS10315, SACI_RS10405
Mixed, incl. Major facilitator superfamily, and RAD50, zinc hook: SACI_RS00205, SACI_RS02425, SACI_RS02560, SACI_RS03750, SACI_RS03900, SACI_RS04705, SACI_RS05640, SACI_RS05995, SACI_RS06000, SACI_RS07765, SACI_RS08415, SACI_RS08715, SACI_RS08720, SACI_RS10315, SACI_RS10405
Mixed, incl. DDE transposase sub-family, and Solute-binding protein family 5: SACI_RS02425, SACI_RS02560, SACI_RS05640, SACI_RS05995, SACI_RS06000, SACI_RS08415, SACI_RS08715, SACI_RS08720, SACI_RS10315, SACI_RS10405
Mixed, incl. DDE transposase sub-family, and Solute-binding protein family 5: SACI_RS02425, SACI_RS05640, SACI_RS08415, SACI_RS10315, SACI_RS10405
Mixed, incl. RAD50, zinc hook, and Duplicated hybrid motif: SACI_RS00205, SACI_RS03750, SACI_RS03900, SACI_RS04705, SACI_RS07765
Biosynthesis of amino acids, and One-carbon metabolic process: SACI_RS00820, SACI_RS00850, SACI_RS00855, SACI_RS00875, aroA, aroB, aroE, aroC, aroK, aroA-2, aroD, SACI_RS01490, SACI_RS01855, SACI_RS02200, ahcY, SACI_RS03390, ilvA, SACI_RS03580, argC, lysZ, lysM, lysW, lysX, argD, lysK, SACI_RS03960, metE, SACI_RS04640, thrB, SACI_RS04885, gins15, asd, SACI_RS06755, thrC, trpB1, trpA, trpD, trpF, trpE, trpGD, trpC, aspB, cysM, SACI_RS07190, SACI_RS07500, hisC, hisG, hisA, hisB, hisF, hisD, hisE, hisH, hisI, paaD, argG, argH, argX, hdh
Biosynthesis of amino acids: SACI_RS00820, SACI_RS00850, SACI_RS00855, SACI_RS00875, aroA, aroB, aroE, aroC, aroK, aroA-2, aroD, SACI_RS01490, SACI_RS01855, SACI_RS02200, ahcY, SACI_RS03390, ilvA, SACI_RS03960, metE, SACI_RS04640, thrB, SACI_RS04885, gins15, asd, SACI_RS06755, thrC, trpB1, trpA, trpD, trpF, trpE, trpGD, trpC, aspB, cysM, SACI_RS07500, hisC, hisG, hisA, hisB, hisF, hisD, hisE, hisH, hisI, paaD, hdh
